Porphyrin metabolism - Tepidanaerobacter acetatoxydans Re1
KEGG pathway tae00860
Organism: Tepidanaerobacter acetatoxydans Re1 (Prokaryotes > Bacteria > Clostridia > Tepidanaerobacter)
Derived from the reference map by orthology, which does not show that the pathway is active here.
Only part of this genome's gene assignments is listed here.
Class: Metabolism > Metabolism of cofactors and vitamins

Porphyrins are a group of chemical compounds with the backbone ring structure consisting of four linked pyrrole units. Metal complexes of porphyrins, as well as those of corrinoids with the one-carbon shorter ring structure, play important biological roles. They include iron-containing heme, magnesium-containing chlorophyll, nickel-containing coenzyme F430 and cobalt-containing cobamide (such as vitamin B12 coenzyme) as shown in this map.

Cobalamin biosynthesis, cobyrinate a,c-diamide => cobalamin (module M00122, complete in this genome)
1) Cob(II)yrinate a,c diamide => Adenosyl cobyrinate a,c diamide. 2 ATP + 2 Cob(II)yrinate a,c diamide + [Reduced NADPH---hemoprotein reductase] <=> 2 Triphosphate + 2 Adenosyl cobyrinate a,c diamide + [Oxidized NADPH---hemoprotein reductase] (R12184, EC 2.5.1.17). Catalysed by cob(I)alamin adenosyltransferase: TepiRe1_1318, TepiRe1_1810.
2) Adenosyl cobyrinate a,c diamide => Adenosyl cobyrinate hexaamide. Adenosyl cobyrinate a,c diamide + 4 L-Glutamine + 4 ATP + 4 H2O <=> Adenosyl cobyrinate hexaamide + 4 L-Glutamate + 4 Orthophosphate + 4 ADP (R05225, EC 6.3.5.10). Catalysed by adenosylcobyric acid synthase: cobQ (TepiRe1_1618).
3) Adenosyl cobyrinate hexaamide => Adenosyl cobinamide. ATP + Adenosyl cobyrinate hexaamide + (R)-1-Aminopropan-2-ol <=> ADP + Orthophosphate + Adenosyl cobinamide (R07302, EC 6.3.1.10). Catalysed by adenosylcobinamide-phosphate synthase: cobD (TepiRe1_1101).
4) Adenosyl cobinamide => Adenosyl cobinamide phosphate. Adenosyl cobinamide + ATP <=> Adenosyl cobinamide phosphate + ADP (R05221, EC 2.7.1.156). Catalysed by adenosylcobinamide kinase / adenosylcobinamide-phosphate guanylyltransferase: cobU (TepiRe1_1098). Alternatively: Adenosyl cobinamide + GTP <=> Adenosyl cobinamide phosphate + GDP (R06558, EC 2.7.1.156). Catalysed by adenosylcobinamide kinase / adenosylcobinamide-phosphate guanylyltransferase: cobU.
* Alternative to steps 3-4: Adenosyl cobyrinate hexaamide => Adenosyl cobinamide phosphate. Adenosyl cobyrinate hexaamide + D-1-Aminopropan-2-ol O-phosphate + ATP <=> Adenosyl cobinamide phosphate + ADP + Orthophosphate (R06529, EC 6.3.1.10). Catalysed by adenosylcobinamide-phosphate synthase: cobD.
5) Adenosyl cobinamide phosphate => Adenosine-GDP-cobinamide. Adenosyl cobinamide phosphate + GTP <=> Adenosine-GDP-cobinamide + Diphosphate (R05222, EC 2.7.7.62). Catalysed by adenosylcobinamide kinase / adenosylcobinamide-phosphate guanylyltransferase: cobU.
6) New starting compound: Dimethylbenzimidazole => N1-(5-Phospho-alpha-D-ribosyl)-5,6-dimethylbenzimidazole. Nicotinate D-ribonucleotide + Dimethylbenzimidazole <=> Nicotinate + N1-(5-Phospho-alpha-D-ribosyl)-5,6-dimethylbenzimidazole + H+ (R04148, EC 2.4.2.21). Catalysed by nicotinate-nucleotide--dimethylbenzimidazole phosphoribosyltransferase: cobT (TepiRe1_1184).
7) N1-(5-Phospho-alpha-D-ribosyl)-5,6-dimethylbenzimidazole => alpha-Ribazole. N1-(5-Phospho-alpha-D-ribosyl)-5,6-dimethylbenzimidazole + H2O <=> alpha-Ribazole + Orthophosphate (R04594, EC 3.1.3.73). Catalysed by alpha-ribazole phosphatase: TepiRe1_1103.
8) Adenosine-GDP-cobinamide + alpha-Ribazole => Cobamide coenzyme. Cobamide coenzyme + GMP <=> Adenosine-GDP-cobinamide + alpha-Ribazole (R05223, EC 2.7.8.26). Catalysed by adenosylcobinamide-GDP ribazoletransferase: cobS (TepiRe1_1102).

Cobalamin biosynthesis, anaerobic, uroporphyrinogen III => sirohydrochlorin => cobyrinate a,c-diamide (module M00924, partly present)
1) Uroporphyrinogen III => Precorrin 2. 2 S-Adenosyl-L-methionine + Uroporphyrinogen III <=> 2 S-Adenosyl-L-homocysteine + Precorrin 2 (R03194, EC 2.1.1.107). Catalysed by uroporphyrinogen III methyltransferase / synthase: TepiRe1_0509.
2) Precorrin 2 => Sirohydrochlorin. Precorrin 2 + NAD+ <=> Sirohydrochlorin + NADH + H+ (R03947, EC 1.3.1.76). Catalysed by precorrin-2 dehydrogenase: TepiRe1_0511.
3) Sirohydrochlorin => Cobalt-sirohydrochlorin. Sirohydrochlorin + Cobalt ion <=> Cobalt-sirohydrochlorin + 2 H+ (R05807, EC 4.99.1.3). Catalysed by sirohydrochlorin cobaltochelatase: TepiRe1_0497.
4) Cobalt-sirohydrochlorin => Cobalt-factor III. Cobalt-sirohydrochlorin + S-Adenosyl-L-methionine <=> Cobalt-factor III + S-Adenosyl-L-homocysteine (R05808, EC 2.1.1.151). Catalysed by precorrin-2/cobalt-factor-2 C20-methyltransferase: TepiRe1_0502.
5) Cobalt-factor III => Cobalt-precorrin 4. S-Adenosyl-L-methionine + Cobalt-factor III + Reduced acceptor <=> S-Adenosyl-L-homocysteine + Cobalt-precorrin 4 + Acceptor (R11580, EC 2.1.1.272). Catalysed by precorrin-3B C17-methyltransferase / cobalt-factor III methyltransferase: cbiH (TepiRe1_0505).
6) Cobalt-precorrin 4 => Cobalt-precorrin 5A. Cobalt-precorrin 4 + S-Adenosyl-L-methionine <=> Cobalt-precorrin 5A + S-Adenosyl-L-homocysteine (R05810, EC 2.1.1.271). Catalysed by precorrin-4/cobalt-precorrin-4 C11-methyltransferase: cbiF (TepiRe1_0503).
7) Cobalt-precorrin 5A => Cobalt-precorrin 5B. Cobalt-precorrin 5A + H2O <=> Cobalt-precorrin 5B + Acetaldehyde (R07772, EC 3.7.1.12). Catalysed by cobalt-precorrin 5A hydrolase: TepiRe1_0504.
8) Cobalt-precorrin 5B => Cobalt-precorrin 6. Cobalt-precorrin 5B + S-Adenosyl-L-methionine <=> Cobalt-precorrin 6 + S-Adenosyl-L-homocysteine (R07773, EC 2.1.1.195). Catalysed by cobalt-precorrin-5B (C1)-methyltransferase: cbiD (TepiRe1_0499).
9) Cobalt-precorrin 6 => Cobalt-dihydro-precorrin 6. Cobalt-precorrin 6 + NADH + H+ <=> Cobalt-dihydro-precorrin 6 + NAD+ (R05812, EC 1.3.1.106). Catalysed by precorrin-6A/cobalt-precorrin-6A reductase: TepiRe1_0506.
10) Cobalt-dihydro-precorrin 6 => Cobalt-precorrin 7. Reaction R07774.
11) Cobalt-precorrin 7 => Cobalt-precorrin 8. Cobalt-precorrin 7 + S-Adenosyl-L-methionine <=> Cobalt-precorrin 8 + S-Adenosyl-L-homocysteine (R07775, EC 2.1.1.289). Catalysed by cobalt-precorrin-7 (C5)-methyltransferase: TepiRe1_0500.
12) Cobalt-precorrin 8 <=> Cobyrinate (R05814, EC 5.4.99.60). Catalysed by precorrin-8X/cobalt-precorrin-8 methylmutase: cbiC (TepiRe1_0498).
13) Cobyrinate => Cob(II)yrinate a,c diamide. Cobyrinate + 2 L-Glutamine + 2 ATP + 2 H2O <=> Cob(II)yrinate a,c diamide + 2 L-Glutamate + 2 ADP + 2 Orthophosphate (R05815, EC 6.3.5.11). Catalysed by cobyrinic acid a,c-diamide synthase: cobB (TepiRe1_0496).

Siroheme biosynthesis, glutamyl-tRNA => siroheme (module M00846, partly present)
1) L-Glutamyl-tRNA(Glu) => (S)-4-Amino-5-oxopentanoate. L-Glutamyl-tRNA(Glu) + NADPH + H+ <=> (S)-4-Amino-5-oxopentanoate + tRNA(Glu) + NADP+ (R04109, EC 1.2.1.70). Catalysed by glutamyl-tRNA reductase: hemA (TepiRe1_0507).
2) (S)-4-Amino-5-oxopentanoate => 5-Aminolevulinate. 5-Aminolevulinate <=> (S)-4-Amino-5-oxopentanoate (R02272, EC 5.4.3.8). Catalysed by glutamate-1-semialdehyde 2,1-aminomutase: hemL (TepiRe1_0512).
3) 5-Aminolevulinate => Porphobilinogen. 2 5-Aminolevulinate <=> Porphobilinogen + 2 H2O (R00036, EC 4.2.1.24). Catalysed by porphobilinogen synthase: hemB (TepiRe1_0510).
4) Porphobilinogen => Hydroxymethylbilane. 4 Porphobilinogen + H2O <=> Hydroxymethylbilane + 4 Ammonia (R00084, EC 2.5.1.61). Catalysed by hydroxymethylbilane synthase: hemC (TepiRe1_0508).
5) Hydroxymethylbilane => Uroporphyrinogen III. Hydroxymethylbilane <=> Uroporphyrinogen III + H2O (R03165, EC 4.2.1.75). Catalysed by uroporphyrinogen III methyltransferase / synthase: TepiRe1_0509.
6) Uroporphyrinogen III => Precorrin 2. Reaction R03194 (TepiRe1_0509), as in step 1 of module M00924.
7) Precorrin 2 => Sirohydrochlorin. Reaction R03947 (TepiRe1_0511), as in step 2 of module M00924.
8) Sirohydrochlorin => Siroheme. Reaction R02864.

Cobalamin biosynthesis, aerobic, uroporphyrinogen III => precorrin 2 => cobyrinate a,c-diamide (module M00925, partly present)
1) Uroporphyrinogen III => Precorrin 2. Reaction R03194 (TepiRe1_0509), as in step 1 of module M00924.
2) Precorrin 2 => Precorrin 3A. S-Adenosyl-L-methionine + Precorrin 2 <=> S-Adenosyl-L-homocysteine + Precorrin 3A + H+ (R03948, EC 2.1.1.130). Catalysed by precorrin-2/cobalt-factor-2 C20-methyltransferase: TepiRe1_0502.
3) Precorrin 3A => Precorrin 3B. Reaction R05217.
4) Precorrin 3B => Precorrin 4. S-Adenosyl-L-methionine + Precorrin 3B <=> S-Adenosyl-L-homocysteine + Precorrin 4 (R05180, EC 2.1.1.131). Catalysed by precorrin-3B C17-methyltransferase / cobalt-factor III methyltransferase: cbiH.
5) Precorrin 4 => Precorrin 5. S-Adenosyl-L-methionine + Precorrin 4 <=> S-Adenosyl-L-homocysteine + Precorrin 5 (R05181, EC 2.1.1.133). Catalysed by precorrin-4/cobalt-precorrin-4 C11-methyltransferase: cbiF.
6) Precorrin 5 => Precorrin 6X. Reaction R05219.
7) Precorrin 6X => Precorrin 6Y. Precorrin 6Y + NADP+ <=> Precorrin 6X + NADPH + H+ (R05150, EC 1.3.1.54). Catalysed by precorrin-6A/cobalt-precorrin-6A reductase: TepiRe1_0506.
8) Precorrin 6Y => Precorrin 8X. Reaction R05149.
9) Precorrin 8X <=> Hydrogenobyrinate (R05177, EC 5.4.99.61). Catalysed by precorrin-8X/cobalt-precorrin-8 methylmutase: cbiC.
10) Hydrogenobyrinate => Hydrogenobyrinate a,c diamide. Hydrogenobyrinate + 2 L-Glutamine + 2 ATP + 2 H2O <=> Hydrogenobyrinate a,c diamide + 2 Orthophosphate + 2 L-Glutamate + 2 ADP (R05224, EC 6.3.5.9). Catalysed by cobyrinic acid a,c-diamide synthase: cobB.
11) Hydrogenobyrinate a,c diamide => Cob(II)yrinate a,c diamide. Reaction R05227.

Further reactions
* Cob(I)yrinate a,c diamide => Adenosyl cobyrinate a,c diamide. Cob(I)yrinate a,c diamide + ATP <=> Adenosyl cobyrinate a,c diamide + Triphosphate (R05220, EC 2.5.1.17). Catalysed by cob(I)alamin adenosyltransferase: TepiRe1_1318, TepiRe1_1810.
* Protoporphyrin => Magnesium protoporphyrin. ATP + Protoporphyrin + Magnesium cation + H2O <=> ADP + Orthophosphate + Magnesium protoporphyrin + 2 H+ (R03877, EC 6.6.1.1). Catalysed by magnesium chelatase subunit D: TepiRe1_1555; magnesium chelatase subunit I: TepiRe1_1556.
* Fe2+ => Fe3+. Oxygen + 4 Fe2+ + 4 H+ <=> 4 Fe3+ + 2 H2O (R00078, EC 1.16.3.1). Catalysed by bacterioferritin: TepiRe1_0143.
* Cob(I)alamin => Cobamide coenzyme. ATP + Cob(I)alamin <=> Triphosphate + Cobamide coenzyme (R01492, EC 2.5.1.17). Catalysed by cob(I)alamin adenosyltransferase: TepiRe1_1318, TepiRe1_1810.
* L-Threonine => L-Threonine O-3-phosphate. L-Threonine + ATP <=> L-Threonine O-3-phosphate + ADP (R06531, EC 2.7.1.177). Catalysed by L-threonine kinase: TepiRe1_1099.
* L-Threonine O-3-phosphate => D-1-Aminopropan-2-ol O-phosphate. L-Threonine O-3-phosphate <=> D-1-Aminopropan-2-ol O-phosphate + CO2 (R06530, EC 4.1.1.81). Catalysed by threonine-phosphate decarboxylase: TepiRe1_1100.
* Cobinamide => Adenosyl cobinamide. ATP + Cobinamide <=> Triphosphate + Adenosyl cobinamide (R07268, EC 2.5.1.17). Catalysed by cob(I)alamin adenosyltransferase: TepiRe1_1318, TepiRe1_1810.

Modules complete in this genome
* Cobalamin biosynthesis, cobyrinate a,c-diamide => cobalamin (M00122)
